EMBL GEMs Tepidimicrobium xylanilyticum DSM 23310: Glycolysis / Gluconeogenesis
Organism: Tepidimicrobium xylanilyticum DSM 23310
18 reactions and 32 genes.
The model file names no subsystems; reactions are grouped by the subsystem or pathway that their identifiers have in BiGG, VMH, KEGG or MetaCyc, so a group may be only a fragment of its pathway.

1. Alcohol dehydrogenase (ethanol, NADP), EC 1.1.1.1, 1.1.1.184, 1.1.1.2
   Ethanol + NADP+ ⇌ Acetaldehyde + H+ + NADPH  (cytosol)
   Genes: WP_093751833.1

2. Enolase, EC 4.2.1.11
   D-Glycerate 2-phosphate ⇌ H2O + Phosphoenolpyruvate  (cytosol)
   Genes: WP_093753180.1

3. Pyruvate kinase, EC 2.7.1.40
   ADP + H+ + Phosphoenolpyruvate → ATP + Pyruvate  (cytosol)
   Genes: WP_093751293.1

4. L-lactate dehydrogenase, EC 1.1.1.27
   L-Lactate + NAD+ ⇌ H+ + NADH + Pyruvate  (cytosol)
   Genes: WP_093754860.1

5. Pyruvate dehydrogenase, EC 2.3.1.12
   CoA + NAD+ + Pyruvate → Acetyl-CoA + CO2 + NADH  (cytosol)
   Genes: (WP_093754544.1 and WP_093754546.1 and WP_093754548.1) or (WP_093751621.1 and WP_093754408.1 and WP_093754410.1 and WP_093754459.1) or (WP_093753264.1 and WP_093754408.1 and WP_093754410.1 and WP_093754459.1) or (WP_093754544.1 and WP_093754546.1 and WP_093754548.1 and WP_093754550.1)

6. Phosphoenolpyruvate synthase, EC 2.7.9.2
   ATP + H2O + Pyruvate → AMP + 2 H+ + Phosphoenolpyruvate + Phosphate  (cytosol)
   Genes: WP_093754693.1

7. Glucose 6 phosphate isomerase, EC 5.3.1.9
   Beta D glucose 6 phosphate ⇌ D-Fructose 6-phosphate  (cytosol)

8. Fructose 6-phosphate aldolase, EC 4.1.2
   D-Fructose 6-phosphate ⇌ Dihydroxyacetone + Glyceraldehyde 3-phosphate  (cytosol)
   Genes: WP_093750253.1

9. Fructose-bisphosphate aldolase, EC 4.1.2.13
   D-Fructose 1,6-bisphosphate ⇌ Dihydroxyacetone phosphate + Glyceraldehyde 3-phosphate  (cytosol)
   Genes: WP_093750111.1 or WP_093750415.1 or WP_093751070.1

10. Triose-phosphate isomerase, EC 5.3.1.1
   Dihydroxyacetone phosphate ⇌ Glyceraldehyde 3-phosphate  (cytosol)
   Genes: WP_093753174.1 or WP_093753176.1

11. Glyceraldehyde-3-phosphate dehydrogenase, EC 1.2.1.59
   Glyceraldehyde 3-phosphate + NAD+ + Phosphate ⇌ 3-Phospho-D-glyceroyl phosphate + H+ + NADH  (cytosol)
   Genes: WP_093753172.1

12. Glyceraldehyde-3-phosphate dehydrogenase (NAD(P)+) (phosphorylating), EC 1.2.1.59
   3-Phospho-D-glyceroyl phosphate + H+ + NADPH → Glyceraldehyde 3-phosphate + NADP+ + Phosphate  (cytosol)
   Genes: WP_093753172.1

13. Phosphoglycerate kinase, EC 2.7.2.3
   3-Phospho-D-glycerate + ATP ⇌ 3-Phospho-D-glyceroyl phosphate + ADP  (cytosol)
   Genes: WP_093753174.1

14. Phosphofructokinase, EC 2.7.1.11
   ATP + D-Fructose 6-phosphate → ADP + D-Fructose 1,6-bisphosphate + H+  (cytosol)
   Genes: WP_093751295.1

15. Fructose-bisphosphatase, EC 3.1.3.11
   D-Fructose 1,6-bisphosphate + H2O → D-Fructose 6-phosphate + Phosphate  (cytosol)
   Genes: WP_093750105.1 or WP_093750107.1

16. Glucose-6-phosphate isomerase, EC 5.3.1.9
   D-Glucose 6-phosphate ⇌ D-Fructose 6-phosphate  (cytosol)
   Genes: WP_093752329.1

17. Glycine-cleavage complex, EC 1.8.1.4
   NAD+ + Dihydrolipolprotein → H+ + NADH + Lipoylprotein  (cytosol)
   Genes: WP_093751621.1 or WP_093753264.1 or WP_093754544.1 or (WP_093751621.1 and WP_093751623.1 and WP_093751625.1 and WP_093751732.1)

18. Phosphoglycerate mutase, EC 5.4.2.12
   D-Glycerate 2-phosphate ⇌ 3-Phospho-D-glycerate  (cytosol)
   Genes: WP_093753178.1 or WP_093753332.1 or WP_093753616.1 or WP_093754319.1

Genes: WP_093751833.1, WP_093753180.1, WP_093750253.1, WP_093750111.1, WP_093750415.1, WP_093751070.1, WP_093750105.1, WP_093750107.1, WP_093753172.1, WP_093751621.1, WP_093753264.1, WP_093754544.1, WP_093751623.1, WP_093751625.1, WP_093751732.1, WP_093754860.1, WP_093754546.1, WP_093754548.1, WP_093754408.1, WP_093754410.1, WP_093754459.1, WP_093754550.1, WP_093751295.1, WP_093752329.1, WP_093753174.1, WP_093753178.1, WP_093753332.1, WP_093753616.1, WP_093754319.1, WP_093754693.1, WP_093751293.1, WP_093753176.1